Organism: Chitinimonas arctica. Proteins placed by automatic annotation (unreviewed entries).

Member: D-alanine--D-alanine ligase (EC 6.3.2.4). Genes: ddl (FNU76_10365, A0A516SEZ4)
  2 D-alanine + ATP = D-alanyl-D-alanine + ADP + phosphate + H(+) [RHEA:11224]
Member: UDP-N-acetylmuramate dehydrogenase (EC 1.3.1.98). Genes: murB (FNU76_13610, A0A516SGM0)
  UDP-N-acetyl-alpha-D-muramate + NADP(+) = UDP-N-acetyl-3-O-(1-carboxyvinyl)-alpha-D-glucosamine + NADPH + H(+) [RHEA:12248]
Member: glutamate racemase (EC 5.1.1.3). Genes: murI (FNU76_07640, A0A516SDK2)
  L-glutamate = D-glutamate [RHEA:12813]
Member: UDP-N-acetylmuramoyl-L-alanine--D-glutamate ligase (EC 6.3.2.9). Genes: murD (FNU76_10385, A0A516SFD6)
  UDP-N-acetyl-alpha-D-muramoyl-L-alanine + D-glutamate + ATP = UDP-N-acetyl-alpha-D-muramoyl-L-alanyl-D-glutamate + ADP + phosphate + H(+) [RHEA:16429]
Member: UDP-N-acetylglucosamine 1-carboxyvinyltransferase (EC 2.5.1.7). Genes: murA (FNU76_09020, A0A516SEA2)
  phosphoenolpyruvate + UDP-N-acetyl-alpha-D-glucosamine = UDP-N-acetyl-3-O-(1-carboxyvinyl)-alpha-D-glucosamine + phosphate [RHEA:18681]
Member: UDP-N-acetylmuramate--L-alanine ligase (EC 6.3.2.8). Genes: murC (FNU76_10370, A0A516SF02)
  UDP-N-acetyl-alpha-D-muramate + L-alanine + ATP = UDP-N-acetyl-alpha-D-muramoyl-L-alanine + ADP + phosphate + H(+) [RHEA:23372]
Member: UDP-N-acetylmuramoyl-L-alanyl-D-glutamate--2,6-diaminopimelate ligase (EC 6.3.2.13). Genes: murE (FNU76_10400, A0A516SF58)
  UDP-N-acetyl-alpha-D-muramoyl-L-alanyl-D-glutamate + meso-2,6-diaminopimelate + ATP = UDP-N-acetyl-alpha-D-muramoyl-L-alanyl-gamma-D-glutamyl-meso-2,6-diaminopimelate + ADP + phosphate + H(+) [RHEA:23676]
Member: peptidoglycan glycosyltransferase (EC 2.4.99.28). Genes: FNU76_02975 (A0A516SB78), mtgA (FNU76_08790, A0A516SE87), FNU76_09700 (A0A516SEM4), rodA (FNU76_10885, A0A516SF92), pbpC (FNU76_12455, A0A516SGF7), ftsW (FNU76_10380, A0A516SM95)
  [GlcNAc-(1->4)-Mur2Ac(oyl-L-Ala-gamma-D-Glu-L-Lys-D-Ala-D-Ala)](n)-di-trans,octa-cis-undecaprenyl diphosphate + beta-D-GlcNAc-(1->4)-Mur2Ac(oyl-L-Ala-gamma-D-Glu-L-Lys-D-Ala-D-Ala)-di-trans,octa-cis-undecaprenyl diphosphate = [GlcNAc-(1->4)-Mur2Ac(oyl-L-Ala-gamma-D-Glu-L-Lys-D-Ala-D-Ala)](n+1)-di-trans,octa-cis-undecaprenyl diphosphate + di-trans,octa-cis-undecaprenyl diphosphate + H(+) [RHEA:23708]
Member: UDP-N-acetylmuramoyl-tripeptide--D-alanyl-D-alanine ligase (EC 6.3.2.10). Genes: murF (FNU76_10395, A0A516SM84)
  D-alanyl-D-alanine + UDP-N-acetyl-alpha-D-muramoyl-L-alanyl-gamma-D-glutamyl-meso-2,6-diaminopimelate + ATP = UDP-N-acetyl-alpha-D-muramoyl-L-alanyl-gamma-D-glutamyl-meso-2,6-diaminopimeloyl-D-alanyl-D-alanine + ADP + phosphate + H(+) [RHEA:28374]
Member: phospho-N-acetylmuramoyl-pentapeptide-transferase (EC 2.7.8.13). Genes: mraY (FNU76_10390, A0A516SEZ3)
  UDP-N-acetyl-alpha-D-muramoyl-L-alanyl-gamma-D-glutamyl-meso-2,6-diaminopimeloyl-D-alanyl-D-alanine + di-trans,octa-cis-undecaprenyl phosphate = di-trans,octa-cis-undecaprenyl diphospho-N-acetyl-alpha-D-muramoyl-L-alanyl-D-glutamyl-meso-2,6-diaminopimeloyl-D-alanyl-D-alanine + UMP [RHEA:28386]
Member: undecaprenyldiphospho-muramoylpentapeptide beta-N-acetylglucosaminyltransferase (EC 2.4.1.227). Genes: murG (FNU76_10375, A0A516SMA8)
  di-trans,octa-cis-undecaprenyl diphospho-N-acetyl-alpha-D-muramoyl-L-alanyl-D-glutamyl-meso-2,6-diaminopimeloyl-D-alanyl-D-alanine + UDP-N-acetyl-alpha-D-glucosamine = di-trans,octa-cis-undecaprenyl diphospho-[N-acetyl-alpha-D-glucosaminyl-(1->4)]-N-acetyl-alpha-D-muramoyl-L-alanyl-D-glutamyl-meso-2,6-diaminopimeloyl-D-alanyl-D-alanine + UDP + H(+) [RHEA:31227]
Other members. Genes: FNU76_05615 (A0A516SCU1), FNU76_06880 (A0A516SDI9), ftsI (FNU76_10405, A0A516SF06), murJ (FNU76_16730, A0A516SIJ0), FNU76_23600 (A0A516SLQ4)

Pathway: peptidoglycan biosynthesis (cell wall biogenesis) in Chitinimonas arctica.
